Coenzyme metabolism > iron-sulfur cluster assembly machinery > plastidial SUF system > assembly phase > SUF-SE sulfur transfer complex
Zea mays, MapMan bin assignment (PLAZA 5.0)

Identifier: 7.11.1.1.2
Parent bin: Coenzyme metabolism > iron-sulfur cluster assembly machinery > plastidial SUF system > assembly phase
Child terms with annotated genes: Coenzyme metabolism > iron-sulfur cluster assembly machinery > plastidial SUF system > assembly phase > SUF-SE sulfur transfer complex > cysteine desulfurase component NFS2 (1); Coenzyme metabolism > iron-sulfur cluster assembly machinery > plastidial SUF system > assembly phase > SUF-SE sulfur transfer complex > component SUF-E1 (1); Coenzyme metabolism > iron-sulfur cluster assembly machinery > plastidial SUF system > assembly phase > SUF-SE sulfur transfer complex > cysteine desulfurase activator component SUF-E2/3 (1)

Coenzyme metabolism > iron-sulfur cluster assembly machinery > plastidial SUF system > assembly phase > SUF-SE sulfur transfer complex > cysteine desulfurase component NFS2 (1):
- LOC100191757 (uncharacterized LOC100191757)

Coenzyme metabolism > iron-sulfur cluster assembly machinery > plastidial SUF system > assembly phase > SUF-SE sulfur transfer complex > component SUF-E1 (1):
LOC100286086

Coenzyme metabolism > iron-sulfur cluster assembly machinery > plastidial SUF system > assembly phase > SUF-SE sulfur transfer complex > cysteine desulfurase activator component SUF-E2/3 (1):
LOC103650090
